Lipoprotein biosynthesis (diacylglyceryl transfer) in Stanieria cyanosphaera PCC 7437

Class: Protein modification. Proteins placed by automatic annotation (unreviewed entries).

Member: phosphatidylglycerol--prolipoprotein diacylglyceryl transferase (EC 2.5.1.145). Genes: lgt (Sta7437_2311, K9XTJ1)
  L-cysteinyl-[prolipoprotein] + a 1,2-diacyl-sn-glycero-3-phospho-(1'-sn-glycerol) = an S-1,2-diacyl-sn-glyceryl-L-cysteinyl-[prolipoprotein] + sn-glycerol 1-phosphate + H(+) [RHEA:56712]
